Organism: Streptomyces monashensis. Proteins placed by automatic annotation (unreviewed entries).

Sub-pathway: UDP-alpha-D-glucuronate from UDP-alpha-D-glucose
Step 1 of 1: UDP-glucose 6-dehydrogenase (EC 1.1.1.22). Genes: BIV23_04675 (A0A1S2QPL6)
  UDP-alpha-D-glucose + 2 NAD(+) + H2O = UDP-alpha-D-glucuronate + 2 NADH + 3 H(+) [RHEA:23596]

Pathway: UDP-alpha-D-glucuronate biosynthesis (nucleotide-sugar biosynthesis) in Streptomyces monashensis.
